A KEGG organism pathway
Organism: Chitiniphilus purpureus (Prokaryotes > Bacteria > Betaproteobacteria > Chitiniphilus)
Derived from the reference map by orthology, which does not show that the pathway is active here.
Only part of this genome's gene assignments is listed here.

Interactions and regulation (reference wiring, genes placed by orthology):
* Key: -> activation, -| inhibition, => induced expression, =| repressed expression, --- binding, -+- dissociation, ..> indirect effect, -/- lost interaction, ... state change.
* Orthophosphate is linked to phoR (relation type not given)
* phoR -> phoB (phosphorylation)
* Potassium cation -> N8I74_16570 [kdpD]
* Nitrogen is linked to glnL (relation type not given)
* glnL -> ntrC (phosphorylation)
* ntrC => glnA
* N8I74_11880 [mcp] -> cheB group (cheB, N8I74_04760 [cheB], N8I74_14890 [cheB], N8I74_18980 [cheB]) (phosphorylation)
* cheB group -| N8I74_11880 [mcp] (demethylation)
* N8I74_08700 [cheR] -> N8I74_11880 [mcp] (methylation)

Genes:
* narH (N8I74_02180): nitrate reductase / nitrite oxidoreductase, beta subunit [K00371; EC 1.7.5.1, 1.7.99.-]
* narI (N8I74_02190): nitrate reductase gamma subunit [K00374; EC 1.7.5.1, 1.7.99.-]
* ccoN (N8I74_11680): cytochrome c oxidase cbb3-type subunit I [K00404; EC 7.1.1.9]
* ccoO (N8I74_11675): cytochrome c oxidase cbb3-type subunit II [K00405]
* ccoP (N8I74_11665): cytochrome c oxidase cbb3-type subunit III [K00406]
* petA (N8I74_18435): ubiquinol-cytochrome c reductase iron-sulfur subunit [K00411; EC 7.1.1.8]
* N8I74_15130: cytochrome ubiquinol oxidase subunit I [K00425; EC 7.1.1.7]
* N8I74_08700: chemotaxis protein CheR [K00575; EC 2.1.1.80]
* N8I74_14000: acetyl-CoA C-acetyltransferase [K00626; EC 2.3.1.9]
* N8I74_12415: [protein-PII] uridylyltransferase [K00990; EC 2.7.7.59]
* N8I74_14380: cellulase family glycosylhydrolase [K01179; EC 3.2.1.4]
* kdpA (N8I74_16590): potassium-transporting ATPase potassium-binding subunit [K01546]
* kdpB (N8I74_16585): potassium-transporting ATPase ATP-binding subunit [K01547; EC 7.2.2.6]
* kdpC (N8I74_16580): potassium-transporting ATPase KdpC subunit [K01548]
* wecB (N8I74_15035): UDP-N-acetylglucosamine 2-epimerase (non-hydrolyzing) [K01791; EC 5.1.3.14]
* wecB (N8I74_15705): UDP-N-acetylglucosamine 2-epimerase (non-hydrolyzing) [K01791; EC 5.1.3.14]
* glnA (N8I74_03970): type I glutamate--ammonia ligase [K01915; EC 6.3.1.2]
* epsE (N8I74_15095): polysaccharide biosynthesis/export protein [K01991]
* dnaA (N8I74_00005): chromosomal replication initiator protein [K02313]
* flgM (N8I74_08740): negative regulator of flagellin synthesis FlgM [K02398]
* N8I74_10265: flagellin [K02406]
* wecC (N8I74_15030): UDP-N-acetyl-D-mannosamine dehydrogenase [K02472; EC 1.1.1.336]
* pilG (N8I74_01610): twitching motility two-component system response regulator PilG [K02657]
* N8I74_11880: methyl-accepting chemotaxis protein [K03406]
* N8I74_04760: chemotaxis response regulator protein-glutamate methylesterase [K03412; EC 3.1.1.61, 3.5.1.44]
* cheB (N8I74_12530): chemotaxis-specific protein-glutamate methyltransferase CheB [K03412; EC 3.1.1.61, 3.5.1.44]
* N8I74_14890: chemotaxis protein CheB [K03412; EC 3.1.1.61, 3.5.1.44]
* N8I74_18980: chemotaxis protein CheB [K03412; EC 3.1.1.61, 3.5.1.44]
* N8I74_01205: D-alanyl-D-alanine carboxypeptidase family protein [K07260; EC 3.4.17.14]
* phoR (N8I74_04950): two-component system, OmpR family, phosphate regulon sensor histidine kinase PhoR [K07636; EC 2.7.13.3]
* N8I74_16570: sensor histidine kinase KdpD [K07646; EC 2.7.13.3]
* N8I74_09145: sensor histidine kinase [K07649; EC 2.7.13.3]
* phoB (N8I74_04955): two-component system, OmpR family, phosphate regulon response regulator PhoB [K07657]
* rstA (N8I74_00870): two-component system, OmpR family, response regulator RstA [K07661]
* glnL (N8I74_04215): two-component system, NtrC family, nitrogen regulation sensor histidine kinase GlnL [K07708; EC 2.7.13.3]
* ntrC (N8I74_04210): two-component system, NtrC family, nitrogen regulation response regulator GlnG [K07712]
* N8I74_11190: TolC family protein [K07796]
* N8I74_14645: c-type cytochrome [K08738]
* N8I74_17225: ABC transporter permease subunit [K10002]
* N8I74_17220: amino acid ABC transporter permease [K10003]
* N8I74_14905: ATP-binding protein [K10942; EC 2.7.13.3]
* N8I74_04185: TolC family outer membrane protein [K12340]
* N8I74_07780: response regulator [K18073]

This pathway is Two-component system - Chitiniphilus purpureus.
KEGG pathway chic02020
Class: Environmental Information Processing > Signal transduction
